Tetrahydrofolate biosynthesis in Carboxydocella thermautotrophica DSM 16521

Class: Cofactor biosynthesis. Proteins placed by automatic annotation (unreviewed entries).

Sub-pathway: 2-amino-4-hydroxy-6-hydroxymethyl-7,8-dihydropteridine diphosphate from 7,8-dihydroneopterin triphosphate
Step 3 of 4: dihydroneopterin aldolase (EC 4.1.2.25). Genes: SAMN02745885_02171 (A0A1T4RKL5)
  7,8-dihydroneopterin = 6-hydroxymethyl-7,8-dihydropterin + glycolaldehyde [RHEA:10540]
Step 4 of 4: 2-amino-4-hydroxy-6-hydroxymethyldihydropteridine diphosphokinase (EC 2.7.6.3). Genes: SAMN02745885_02172 (A0A1T4RKM4)
  6-hydroxymethyl-7,8-dihydropterin + ATP = (7,8-dihydropterin-6-yl)methyl diphosphate + AMP + H(+) [RHEA:11412]

Sub-pathway: 7,8-dihydrofolate from 2-amino-4-hydroxy-6-hydroxymethyl-7,8-dihydropteridine diphosphate and 4-aminobenzoate
Step 1 of 2: dihydropteroate synthase (EC 2.5.1.15). Genes: SAMN02745885_02170 (A0A1T4RKK5)
  (7,8-dihydropterin-6-yl)methyl diphosphate + 4-aminobenzoate = 7,8-dihydropteroate + diphosphate [RHEA:19949]
